Protein homeostasis > proteolysis > serine-type peptidase activities > chloroplast Clp-type protease complex > proteolytic core component ClpP1/3-6
Musa acuminata, MapMan bin assignment (PLAZA 5.0)

Identifier: 19.4.2.9.1
Parent bin: Protein homeostasis > proteolysis > serine-type peptidase activities > chloroplast Clp-type protease complex

Genes assigned to this bin (4):
Ma06_g03030, Ma08_g23020, Ma04_g13570, Ma08_g05100
